Tryptophan metabolism - Sellimonas intestinalis
KEGG pathway sint00380
Organism: Sellimonas intestinalis (Prokaryotes > Bacteria > Clostridia > Sellimonas)
Projected from a reference pathway through KEGG orthologs, so not all of it need apply to this organism.
Class: Metabolism > Amino acid metabolism

Reactions
  Indole-3-acetaldehyde => Indole-3-acetate. Indole-3-acetaldehyde + NAD+ + H2O <=> Indole-3-acetate + NADH + H+ (R02678, EC 1.2.1.3). Catalysed by aldehyde dehydrogenase (NAD+): K5I26_08250, K5I26_10890, K5I26_14220.
  2-Oxoadipate => Glutaryl-CoA. 2-Oxoadipate + CoA + NAD+ <=> Glutaryl-CoA + CO2 + NADH + H+ (R01933, EC 1.2.1.-). Catalysed by dihydrolipoyl dehydrogenase: lpdA (K5I26_04745).
  5-Hydroxyindoleacetaldehyde => 5-Hydroxyindoleacetate. 5-Hydroxyindoleacetaldehyde + NAD+ + H2O <=> 5-Hydroxyindoleacetate + H+ + NADH (R04903, EC 1.2.1.3). Catalysed by aldehyde dehydrogenase (NAD+): K5I26_08250, K5I26_10890, K5I26_14220.
